# Oxidative phosphorylation - Marinomonas profundi
KEGG pathway mprf00190
Organism: Marinomonas profundi (Prokaryotes > Bacteria > other Gammaproteobacteria > Marinomonas)
Derived from the reference map by orthology, which does not show that the pathway is active here.
Class: Metabolism > Energy metabolism

Reactions:
* Succinate + Quinone => Fumarate + Hydroquinone. Quinone + Succinate <=> Hydroquinone + Fumarate (R02164, EC 1.3.5.1). Catalysed by succinate dehydrogenase flavoprotein subunit: J8N69_00300; succinate dehydrogenase iron-sulfur subunit: J8N69_00295; succinate dehydrogenase cytochrome b subunit: sdhC (J8N69_00310); succinate dehydrogenase membrane anchor subunit: sdhD (J8N69_00305).

Other genes on the map:
* J8N69_15840: NAD(P)/FAD-dependent oxidoreductase [K03885; EC 1.6.5.9]
* cyoE (J8N69_08395): heme o synthase [K02257; EC 2.5.1.141]
* cyoD (J8N69_08390): cytochrome o ubiquinol oxidase subunit IV [K02300]
* cyoC (J8N69_08385): cytochrome o ubiquinol oxidase subunit III [K02299]
* cyoB (J8N69_08380): cytochrome o ubiquinol oxidase subunit I [K02298; EC 7.1.1.3]
* cyoA (J8N69_08375): ubiquinol oxidase subunit II [K02297; EC 7.1.1.3]
* J8N69_08860: cytochrome ubiquinol oxidase subunit I [K00425; EC 7.1.1.7]
* J8N69_13765: cytochrome ubiquinol oxidase subunit I [K00425; EC 7.1.1.7]
* cydB (J8N69_08855): cytochrome d ubiquinol oxidase subunit II [K00426; EC 7.1.1.7]
* cydB (J8N69_13770): cytochrome d ubiquinol oxidase subunit II [K00426; EC 7.1.1.7]
* cydX (J8N69_13775): cytochrome bd-I oxidase subunit CydX [K00424; EC 7.1.1.7]
* atpA (J8N69_07830): F0F1 ATP synthase subunit alpha [K02111; EC 7.1.2.2, 7.2.2.1]
* atpD (J8N69_07820): F0F1 ATP synthase subunit beta [K02112; EC 7.1.2.2, 7.2.2.1]
* atpG (J8N69_07825): F0F1 ATP synthase subunit gamma [K02115]
* J8N69_07835: F0F1 ATP synthase subunit delta [K02113]
* J8N69_07815: F0F1 ATP synthase subunit epsilon [K02114]
* atpB (J8N69_07850): F0F1 ATP synthase subunit A [K02108]
* J8N69_07840: F0F1 ATP synthase subunit B [K02109]
* atpE (J8N69_07845): F0F1 ATP synthase subunit C [K02110]
* ppa (J8N69_02650): inorganic diphosphatase [K01507; EC 3.6.1.1]
* ppk1 (J8N69_09790): polyphosphate kinase 1 [K00937; EC 2.7.4.1]

Modules complete in this genome:
* Cytochrome bd ubiquinol oxidase (M00153)
* Succinate dehydrogenase, prokaryotes (M00149)
* Cytochrome o ubiquinol oxidase (M00417)
* F-type ATPase, prokaryotes and chloroplasts (M00157)
